Organism: Selaginella moellendorffii
Source: MapMan bin assignment (PLAZA 5.0)

Ribose-phosphate diphosphokinase (1):
SMO196G0217

ATP phosphoribosyl transferase (1):
SMO146G0343

Bifunctional phosphoribosyl-ATP diphosphatase and phosphoribosyl-AMP cyclohydrolase (3):
SMO119G0194, SMO119G0521, SMO179G0001

Phosphoribosyl-formimino-AICAR-phosphate isomerase (3):
SMO164G0227, SMO271G0065, SMO308G0039

Imidazoleglycerol-phosphate synthase (1):
SMO119G0352

Imidazoleglycerol-phosphate dehydratase (1):
SMO367G0933

Histidinol-phosphate aminotransferase (1):
SMO343G0150

Histidinol-phosphate phosphatase (1):
SMO356G0699

Histidinol dehydrogenase (3):
SMO170G0053, SMO137G0105, SMO137G0061

MapMan bin: Amino acid metabolism > biosynthesis > glutamate family > histidine
Identifier: 4.1.1.2
Parent bin: Amino acid metabolism > biosynthesis > glutamate family
Child terms with annotated genes: Amino acid metabolism > biosynthesis > glutamate family > histidine > ribose-phosphate diphosphokinase (1); Amino acid metabolism > biosynthesis > glutamate family > histidine > ATP phosphoribosyl transferase (1); Amino acid metabolism > biosynthesis > glutamate family > histidine > bifunctional phosphoribosyl-ATP diphosphatase and phosphoribosyl-AMP cyclohydrolase (3); Amino acid metabolism > biosynthesis > glutamate family > histidine > phosphoribosyl-formimino-AICAR-phosphate isomerase (3); Amino acid metabolism > biosynthesis > glutamate family > histidine > imidazoleglycerol-phosphate synthase (1); Amino acid metabolism > biosynthesis > glutamate family > histidine > imidazoleglycerol-phosphate dehydratase (1); Amino acid metabolism > biosynthesis > glutamate family > histidine > histidinol-phosphate aminotransferase (1); Amino acid metabolism > biosynthesis > glutamate family > histidine > histidinol-phosphate phosphatase (1); Amino acid metabolism > biosynthesis > glutamate family > histidine > histidinol dehydrogenase (3)
